# One carbon pool by folate - Actinoallomurus sp. NBC_01490
KEGG pathway actq00670
Organism: Actinoallomurus sp. NBC_01490 (Prokaryotes > Bacteria > Actinomycetota > Actinoallomurus)
Projected from a reference pathway through KEGG orthologs, so not all of it need apply to this organism.
Class: Metabolism > Metabolism of cofactors and vitamins

[Methionine degradation (module M00035, complete in this genome)]
(1) L-Methionine => S-Adenosyl-L-methionine. Orthophosphate + Diphosphate + S-Adenosyl-L-methionine <=> ATP + L-Methionine + H2O (R00177, EC 2.5.1.6). Catalysed by S-adenosylmethionine synthetase: metK (OG417_15865), metK (OG417_19865).
(2) S-Adenosyl-L-methionine => S-Adenosyl-L-homocysteine. S-Adenosyl-L-methionine + DNA cytosine <=> S-Adenosyl-L-homocysteine + 5-Methylcytosine in DNA (R04858, EC 2.1.1.37). Catalysed by DNA (cytosine-5)-methyltransferase 1: dcm (OG417_00255), OG417_25245.
(3) S-Adenosyl-L-homocysteine => L-Homocysteine. S-Adenosyl-L-homocysteine + H2O <=> Adenosine + L-Homocysteine (R00192, EC 3.13.2.1). Catalysed by adenosylhomocysteinase: ahcY (OG417_07210), ahcY (OG417_07215), ahcY (OG417_15875).
(4) L-Serine + L-Homocysteine => L-Cystathionine. L-Serine + L-Homocysteine <=> L-Cystathionine + H2O (R01290, EC 4.2.1.22). Catalysed by cystathionine beta-synthase: OG417_43755.

[Betaine biosynthesis, choline => betaine (module M00555, complete in this genome)]
(1) Choline => Betaine aldehyde. Choline + Acceptor <=> Betaine aldehyde + Reduced acceptor (R01025, EC 1.1.99.1). Catalysed by choline dehydrogenase: betA (OG417_11195).
(2) Betaine aldehyde => Betaine. Betaine aldehyde + NAD+ + H2O <=> Betaine + NADH + 2 H+ (R02565, EC 1.2.1.8). Catalysed by betaine-aldehyde dehydrogenase: OG417_11185, OG417_17085, OG417_36550. Alternatively: Betaine aldehyde + NADP+ + H2O <=> Betaine + NADPH + 2 H+ (R02566, EC 1.2.1.8). Catalysed by betaine-aldehyde dehydrogenase: OG417_11185, OG417_17085, OG417_36550.

[C1-unit interconversion, prokaryotes (module M00140, partly present)]
(1) Tetrahydrofolate <=> 5,10-Methylenetetrahydrofolate. 5,10-Methylenetetrahydrofolate + Glycine + H2O <=> Tetrahydrofolate + L-Serine (R00945, EC 2.1.2.1). Catalysed by glycine hydroxymethyltransferase: OG417_10470, OG417_27360.
(2) 5,10-Methylenetetrahydrofolate <=> 5,10-Methenyltetrahydrofolate. 5,10-Methylenetetrahydrofolate + NADP+ <=> 5,10-Methenyltetrahydrofolate + NADPH (R01220, EC 1.5.1.5). Catalysed by methylenetetrahydrofolate dehydrogenase (NADP+) / methenyltetrahydrofolate cyclohydrolase: OG417_06240, OG417_09420, OG417_19520, OG417_21110.
(3) 5,10-Methenyltetrahydrofolate <=> 10-Formyltetrahydrofolate. 5,10-Methenyltetrahydrofolate + H2O <=> 10-Formyltetrahydrofolate + H+ (R01655, EC 3.5.4.9). Catalysed by methylenetetrahydrofolate dehydrogenase (NADP+) / methenyltetrahydrofolate cyclohydrolase: OG417_06240, OG417_09420, OG417_19520, OG417_21110; methenyltetrahydrofolate cyclohydrolase: OG417_09415.
(4) 10-Formyltetrahydrofolate <=> Tetrahydrofolate. Reaction R00943. No gene is listed for this step.

[Further reactions]
  5-Methyltetrahydrofolate <=> Tetrahydrofolate. 5-Methyltetrahydrofolate + L-Homocysteine <=> Tetrahydrofolate + L-Methionine (R00946, EC 2.1.1.13). Catalysed by 5-methyltetrahydrofolate--homocysteine methyltransferase: metH (OG417_37050).
  Tetrahydrofolate <=> 5,10-Methylenetetrahydrofolate. [Protein]-S8-aminomethyldihydrolipoyllysine + Tetrahydrofolate <=> Dihydrolipoylprotein + 5,10-Methylenetetrahydrofolate + Ammonia (R04125, EC 2.1.2.10). Catalysed by glycine cleavage system T protein (aminomethyltransferase): gcvT (OG417_10480).
  5,10-Methylenetetrahydrofolate <=> Dihydrofolate. dUMP + 5,10-Methylenetetrahydrofolate <=> Dihydrofolate + dTMP (R02101, EC 2.1.1.45). Catalysed by thymidylate synthase: OG417_08625.
  Dihydrofolate <=> Tetrahydrofolate. Tetrahydrofolate + NAD+ <=> Dihydrofolate + NADH + H+ (R00936, EC 1.5.1.3). Catalysed by dihydrofolate reductase: OG417_08635.
  Dihydrofolate <=> Tetrahydrofolate. Tetrahydrofolate + NADP+ <=> Dihydrofolate + NADPH + H+ (R00939, EC 1.5.1.3). Catalysed by dihydrofolate reductase: OG417_08635.
  5,10-Methylenetetrahydrofolate => 5-Methyltetrahydrofolate. 5-Methyltetrahydrofolate + NAD+ <=> 5,10-Methylenetetrahydrofolate + NADH + H+ (R07168, EC 1.5.1.54). Catalysed by methylenetetrahydrofolate reductase (NADH): OG417_09405, metF (OG417_19755), OG417_21105.
  5,10-Methenyltetrahydrofolate => Folinic acid. Folinic acid <=> 5,10-Methenyltetrahydrofolate + H2O (R02300, EC 2.1.2.10). Catalysed by glycine cleavage system T protein (aminomethyltransferase): gcvT.
  Folinic acid => 5,10-Methenyltetrahydrofolate. ATP + Folinic acid + H+ <=> ADP + Orthophosphate + 5,10-Methenyltetrahydrofolate (R02301, EC 6.3.3.2). Catalysed by 5-formyltetrahydrofolate cyclo-ligase: OG417_44415.
  5,10-Methenyltetrahydrofolate => Tetrahydrofolate. 5'-Phosphoribosylglycinamide + 5,10-Methenyltetrahydrofolate + H2O <=> 5'-Phosphoribosyl-N-formylglycinamide + Tetrahydrofolate (R04326, EC 2.1.2.2). Catalysed by phosphoribosylglycinamide formyltransferase 1: purN (OG417_06225).
  10-Formyltetrahydrofolate => Tetrahydrofolate. 10-Formyltetrahydrofolate + H2O <=> Formate + Tetrahydrofolate (R00944, EC 3.5.1.10). Catalysed by formyltetrahydrofolate deformylase: purU (OG417_09425), purU (OG417_10405), purU (OG417_21115).
  10-Formyltetrahydrofolate <=> Tetrahydrofolate. 10-Formyltetrahydrofolate + 5'-Phosphoribosylglycinamide <=> Tetrahydrofolate + 5'-Phosphoribosyl-N-formylglycinamide (R04325, EC 2.1.2.2). Catalysed by phosphoribosylglycinamide formyltransferase 1: purN.
  10-Formyltetrahydrofolate <=> Tetrahydrofolate. 10-Formyltetrahydrofolate + 1-(5'-Phosphoribosyl)-5-amino-4-imidazolecarboxamide <=> Tetrahydrofolate + 1-(5'-Phosphoribosyl)-5-formamido-4-imidazolecarboxamide (R04560, EC 2.1.2.3). Catalysed by phosphoribosylaminoimidazolecarboxamide formyltransferase / IMP cyclohydrolase: purH (OG417_06230), OG417_34970.
  Folate => Tetrahydrofolate. Tetrahydrofolate + 2 NAD+ <=> Folate + 2 NADH + 2 H+ (R00937, EC 1.5.1.3). Catalysed by dihydrofolate reductase: OG417_08635.
  Folate => Tetrahydrofolate. Tetrahydrofolate + 2 NADP+ <=> Folate + 2 NADPH + 2 H+ (R00940, EC 1.5.1.3). Catalysed by dihydrofolate reductase: OG417_08635.
  Folate <=> Dihydrofolate. Dihydrofolate + NAD+ <=> Folate + NADH + H+ (R02235, EC 1.5.1.3). Catalysed by dihydrofolate reductase: OG417_08635.
  Folate <=> Dihydrofolate. Dihydrofolate + NADP+ <=> Folate + NADPH + H+ (R02236, EC 1.5.1.3). Catalysed by dihydrofolate reductase: OG417_08635.

[Other genes on the map]
  gcvP (OG417_30210): aminomethyl-transferring glycine dehydrogenase [K00281; EC 1.4.4.2]
  lpdA (OG417_19360): dihydrolipoyl dehydrogenase [K00382; EC 1.8.1.4]
  lpdA (OG417_28580): dihydrolipoyl dehydrogenase [K00382; EC 1.8.1.4]
  gcvH (OG417_10475): glycine cleavage system protein GcvH [K02437]

[Modules complete in this genome]
  Tetrahydrofolate biosynthesis, GTP => THF (M00126)
  Methionine degradation (M00035)
  Betaine biosynthesis, choline => betaine (M00555)
  Glycine cleavage system (M00621)
